L-valine biosynthesis in Fusarium coffeatum

Class: Amino-acid biosynthesis. Proteins placed by automatic annotation (unreviewed entries).

Sub-pathway: L-valine from pyruvate
Step 1 of 4: acetolactate synthase (EC 2.2.1.6). Genes: FIESC28_02990 (A0A366S4J4)
  2 pyruvate + H(+) = (2S)-2-acetolactate + CO2 [RHEA:25249]
Step 2 of 4: ketol-acid reductoisomerase (NADP(+)) (EC 1.1.1.86); ketol-acid reductoisomerase [NAD(P)(+)] (EC 1.1.1.383). Genes: FIESC28_06536 (A0A366RLR4)
  (2R)-2,3-dihydroxy-3-methylbutanoate + NADP(+) = (2S)-2-acetolactate + NADPH + H(+) [RHEA:22068]
  (2R,3R)-2,3-dihydroxy-3-methylpentanoate + NADP(+) = (S)-2-ethyl-2-hydroxy-3-oxobutanoate + NADPH + H(+) [RHEA:13493]
Step 3 of 4: dihydroxy-acid dehydratase (EC 4.2.1.9). Genes: FIESC28_07778 (A0A366RCQ3), FIESC28_05216 (A0A366RUD2)
  (2R,3R)-2,3-dihydroxy-3-methylpentanoate = (S)-3-methyl-2-oxopentanoate + H2O [RHEA:27694]
  (2R)-2,3-dihydroxy-3-methylbutanoate = 3-methyl-2-oxobutanoate + H2O [RHEA:24809]

Not placed at a step:
Other members. Genes: FIESC28_03022 (A0A366S536)
